Pathway: Sulfur relay system - Escherichia ruysiae
KEGG pathway eruy04122
Organism: Escherichia ruysiae (Prokaryotes > Bacteria > Enterobacteria > Escherichia)
The steps and any description are KEGG's general ones. This genome's genes are matched to them by orthology.
Class: Genetic Information Processing > Folding, sorting and degradation

Interactions and regulation (reference wiring, genes placed by orthology)
  Key: -> activation, -| inhibition, => induced expression, =| repressed expression, --- binding, -+- dissociation, ..> indirect effect, -/- lost interaction, ... state change.
  iscS -> sseA
  iscS -> tusA
  tusA -> tusD
  tusD -> tusC; tusE
  tusE -> mnmA (binding/association)
  moaD --- moeB
  moaD -> moaE
  ynjE is linked to iscS (relation type not given)
  iscS -> moeB
  tusB -> tusC
  iscS -> thiI
  thiI --- thiF
  thiS -> thiF

Genes
  iscS (OSH18_18880): cysteine desulfurase [K04487; EC 2.8.1.7]
  sseA (OSH18_18930): 3-mercaptopyruvate sulfurtransferase [K01011; EC 2.8.1.1, 2.8.1.2]
  tusA (OSH18_11495): sulfurtransferase TusA [K04085; EC 2.8.1.-]
  tusB (OSH18_10870): sulfurtransferase complex subunit TusB [K07237]
  tusC (OSH18_10875): sulfurtransferase complex subunit TusC [K07236]
  tusD (OSH18_10880): sulfurtransferase complex subunit TusD [K07235; EC 2.8.1.-]
  tusE (OSH18_04825): sulfurtransferase TusE [K11179; EC 2.8.1.-]
  mnmA (OSH18_04100): tRNA 2-thiouridine(34) synthase MnmA [K00566; EC 2.8.1.13]
  moaE (OSH18_05790): molybdopterin synthase catalytic subunit MoaE [K03635; EC 2.8.1.12]
  moaA (OSH18_05810): GTP 3',8-cyclase MoaA [K03639; EC 4.1.99.22]
  moaD (OSH18_05795): molybdopterin synthase sulfur carrier subunit [K03636]
  ynjE (OSH18_03510): thiosulfate sulfurtransferase YnjE [K21028; EC 2.8.1.11]
  moeB (OSH18_05580): molybdopterin-synthase adenylyltransferase MoeB [K21029; EC 2.7.7.80]
  moaC (OSH18_05800): cyclic pyranopterin monophosphate synthase MoaC [K03637; EC 4.6.1.17]
  mog (OSH18_09535): molybdopterin adenylyltransferase [K03831; EC 2.7.7.75]
  moaB (OSH18_05805): molybdenum cofactor biosynthesis protein B [K03638; EC 2.7.7.75]
  thiI (OSH18_07370): tRNA 4-thiouridine(8) synthase ThiI [K03151; EC 2.8.1.4]
  thiS (OSH18_14295): sulfur carrier protein ThiS [K03154]
  thiF (OSH18_14300): thiazole biosynthesis adenylyltransferase ThiF [K03148; EC 2.7.7.73]
